Phenylalanine metabolism in Pyrobaculum sp. 1860
Subsystem of Path2Models BMID000000141866, a genome-scale metabolic model of Pyrobaculum sp. 1860. It holds 6 reactions and 6 genes.
The model assigns no subsystems; reactions are grouped by the KEGG pathway of their KEGG reaction, so a group may be only a fragment of its pathway. Arrows are two-way because the pipeline did not curate directions.

reaction | equation | compartment | EC | gene rule | PMID
L-Phenylalanine:2-oxoglutarate aminotransferase | 2-oxoglutarate + L-phenylalanine <-> keto-phenylpyruvate + L-glutamate | intracellular | 2.6.1.1, 2.6.1.24, 2.6.1.42, 2.6.1.5, 2.6.1.57, 2.6.1.58, 2.6.1.60, 2.6.1.7, 2.6.1.9 | P186_RS11145 or P186_RS11275 or P186_RS00960 or P186_RS02215 | -
L-phenylalanine:NAD+ oxidoreductase (deaminating) | H2O + NAD(+) + L-phenylalanine <-> H(+) + NADH(2-) + NH4(+) + keto-phenylpyruvate | intracellular | 1.4.1.20, 1.4.1.9 | P186_RS00960 or P186_RS02215 or P186_RS11145 or P186_RS11275 | -
trans-cinnamate,NADH:oxygen oxidoreductase (2,3-hydroxylating) | H(+) + NADH(2-) + dioxygen + (2E)-3-phenylprop-2-enoate <-> (2E)-3-(cis-5,6-dihydroxycyclohexa-1,3-dien-1-yl)prop-2-enoate + NAD(+) | intracellular | 1.14.12.19 | P186_RS08795 or P186_RS08820 | -
3-phenylpropanoate,NADH:oxygen oxidoreductase (2,3-hydroxylating) | H(+) + NADH(2-) + 3-phenylpropionate + dioxygen <-> 3-(cis-5,6-dihydroxycyclohexa-1,3-dienyl)propanoate + NAD(+) | intracellular | 1.14.12.19 | P186_RS08795 or P186_RS08820 | -
L-Phenylalanine:oxygen oxidoreductase (deaminating) | H2O + dioxygen + L-phenylalanine <-> NH4(+) + keto-phenylpyruvate + hydrogen peroxide | intracellular | 1.4.3.2 | P186_RS00960 or P186_RS02215 or P186_RS11145 or P186_RS11275 | -
L-phenylalanine:pyruvate aminotransferase | pyruvate + L-phenylalanine <-> keto-phenylpyruvate + L-alanine zwitterion | intracellular | 2.6.1.58 | P186_RS00960 or P186_RS02215 or P186_RS11145 or P186_RS11275 | -

Genes: P186_RS11145, P186_RS11275, P186_RS00960, P186_RS02215, P186_RS08795, P186_RS08820